A KEGG organism pathway
Organism: Myroides albus (Prokaryotes > Bacteria > Bacteroidota > Myroides)
The steps and any description are KEGG's general ones. This genome's genes are matched to them by orthology.

Reactions:
beta-Alanine => Pantothenate. ATP + (R)-Pantoate + beta-Alanine <=> AMP + Diphosphate + Pantothenate (R02473, EC 6.3.2.1). Catalysed by pantoate--beta-alanine ligase: panC (NWE55_06785).
L-Aspartate => beta-Alanine. L-Aspartate <=> beta-Alanine + CO2 (R00489, EC 4.1.1.11). Catalysed by aspartate 1-decarboxylase: NWE55_06790.

This pathway is beta-Alanine metabolism - Myroides albus.
KEGG pathway mals00410
Class: Metabolism > Metabolism of other amino acids
